A KEGG organism pathway
Organism: Xenopus laevis (African clawed frog) (Eukaryotes > Animals > Amphibians > Anura)
Genes are placed on KEGG's reference pathway by orthology. The organism may not use every step.

[Reactions]
* Phenylpyruvate <=> L-Phenylalanine. L-Phenylalanine + 2-Oxoglutarate <=> Phenylpyruvate + L-Glutamate (R00694, EC 2.6.1.1, 2.6.1.5). Catalysed by tyrosine aminotransferase: tat.L (108714054), tat.S (443707); aspartate aminotransferase, cytoplasmic: 108697935, got1.S (380235); aspartate aminotransferase, mitochondrial: got2.S (108715465), got2.L (379947).
* 3-(4-Hydroxyphenyl)pyruvate <=> L-Tyrosine. L-Tyrosine + 2-Oxoglutarate <=> 3-(4-Hydroxyphenyl)pyruvate + L-Glutamate (R00734, EC 2.6.1.1, 2.6.1.5). Catalysed by tyrosine aminotransferase: tat.L, tat.S; aspartate aminotransferase, cytoplasmic: 108697935, got1.S; aspartate aminotransferase, mitochondrial: got2.S, got2.L.
* L-Phenylalanine => Phenylpyruvate. L-Phenylalanine + H2O + Oxygen <=> Phenylpyruvate + Ammonia + Hydrogen peroxide (R00689, EC 1.4.3.2). Catalysed by L-amino-acid oxidase: LOC100496394.L (108696562), il4i1.L (108696644).
* L-Phenylalanine => L-Tyrosine. Tetrahydrobiopterin + L-Phenylalanine + Oxygen <=> Dihydrobiopterin + L-Tyrosine + H2O (R01795, EC 1.14.16.1). Catalysed by phenylalanine-4-hydroxylase: pah.L (108711027), pah.S (108713207).
* L-Tyrosine => 3-(4-Hydroxyphenyl)pyruvate. L-Tyrosine + H2O + Oxygen <=> 3-(4-Hydroxyphenyl)pyruvate + Ammonia + Hydrogen peroxide (R00729, EC 1.4.3.2). Catalysed by L-amino-acid oxidase: LOC100496394.L, il4i1.L.

The pathway described above: Phenylalanine, tyrosine and tryptophan biosynthesis - Xenopus laevis (African clawed frog)
KEGG pathway xla00400
Class: Metabolism > Amino acid metabolism
